A KEGG organism pathway
Organism: Verrucosispora sp. NA02020 (Prokaryotes > Bacteria > Actinomycetota > Micromonospora)
The steps and any description are KEGG's general ones. This genome's genes are matched to them by orthology.

## Reaction sequence 1
(1) D-Ribulose 5-phosphate + Formaldehyde <=> D-arabino-Hex-3-ulose 6-phosphate (R05338, EC 4.1.2.43). Catalysed by 3-hexulose-6-phosphate synthase: HUT12_22585.
(2) D-arabino-Hex-3-ulose 6-phosphate <=> D-Fructose 6-phosphate (R05339, EC 5.3.1.27). Catalysed by 6-phospho-3-hexuloisomerase: HUT12_22590.
(3) D-Fructose 6-phosphate => D-Fructose 1,6-bisphosphate. ATP + D-Fructose 6-phosphate <=> ADP + D-Fructose 1,6-bisphosphate (R00756, EC 2.7.1.11). Catalysed by ATP-dependent phosphofructokinase / diphosphate-dependent phosphofructokinase: HUT12_24555.
(4) D-Fructose 1,6-bisphosphate <=> D-Glyceraldehyde 3-phosphate. D-Fructose 1,6-bisphosphate <=> Glycerone phosphate + D-Glyceraldehyde 3-phosphate (R01068, EC 4.1.2.13). Catalysed by fructose-bisphosphate aldolase, class II: fbaA (HUT12_00745).

## Reaction sequence 2
(1) 5-Amino-6-(1-D-ribitylamino)uracil => 5-Amino-5-(4-hydroxybenzyl)-6-(D-ribitylimino)-5,6-dihydrouracil. 5-Amino-6-(1-D-ribitylamino)uracil + L-Tyrosine + S-Adenosyl-L-methionine <=> 5-Amino-5-(4-hydroxybenzyl)-6-(D-ribitylimino)-5,6-dihydrouracil + Iminoglycine + L-Methionine + 5'-Deoxyadenosine (R12161, EC 2.5.1.147). Catalysed by FO synthase: HUT12_05635.
(2) 5-Amino-5-(4-hydroxybenzyl)-6-(D-ribitylimino)-5,6-dihydrouracil => 7,8-Didemethyl-8-hydroxy-5-deazariboflavin. 5-Amino-5-(4-hydroxybenzyl)-6-(D-ribitylimino)-5,6-dihydrouracil + S-Adenosyl-L-methionine <=> 7,8-Didemethyl-8-hydroxy-5-deazariboflavin + Ammonia + L-Methionine + 5'-Deoxyadenosine (R12162, EC 4.3.1.32). Catalysed by FO synthase: HUT12_05635.
(3) New starting compound: (2S)-2-Phospholactate => (2S)-Lactyl-2-diphospho-5'-guanosine. (2S)-2-Phospholactate + GTP <=> (2S)-Lactyl-2-diphospho-5'-guanosine + Diphosphate (R09397, EC 2.7.7.68). Catalysed by 2-phospho-L-lactate/phosphoenolpyruvate guanylyltransferase: cofC (HUT12_07690), cofC (HUT12_14810).
(4) (2S)-Lactyl-2-diphospho-5'-guanosine + 7,8-Didemethyl-8-hydroxy-5-deazariboflavin => Coenzyme F420-0. 7,8-Didemethyl-8-hydroxy-5-deazariboflavin + (2S)-Lactyl-2-diphospho-5'-guanosine <=> Coenzyme F420-0 + GMP (R09398, EC 2.7.8.28). Catalysed by LPPG:FO 2-phospho-L-lactate transferase: HUT12_05625.
(5) Coenzyme F420-0 => Coenzyme F420-1. Coenzyme F420-0 + GTP + L-Glutamate <=> Coenzyme F420-1 + GDP + Orthophosphate (R09399, EC 6.3.2.31). Catalysed by coenzyme F420-0:L-glutamate ligase / coenzyme F420-1:gamma-L-glutamate ligase: HUT12_05620.
(6) Coenzyme F420-1 => Coenzyme F420. Coenzyme F420-1 + GTP + L-Glutamate <=> Coenzyme F420 + GDP + Orthophosphate (R09400, EC 6.3.2.34). Catalysed by coenzyme F420-0:L-glutamate ligase / coenzyme F420-1:gamma-L-glutamate ligase: HUT12_05620.

## Reaction sequence 3 (genes listed for only part of it)
(1) 3-Phospho-D-glycerate => 3-Phosphonooxypyruvate. 3-Phospho-D-glycerate + NAD+ <=> 3-Phosphonooxypyruvate + NADH + H+ (R01513, EC 1.1.1.95). Catalysed by D-3-phosphoglycerate dehydrogenase / 2-oxoglutarate reductase: HUT12_07540.
(2) 3-Phosphonooxypyruvate => O-Phospho-L-serine. O-Phospho-L-serine + 2-Oxoglutarate <=> 3-Phosphonooxypyruvate + L-Glutamate (R04173, EC 2.6.1.52). Catalysed by phosphoserine aminotransferase: HUT12_03055.
(3) O-Phospho-L-serine => L-Serine. Reaction R00582. No gene is listed for this step.

## Further reactions
* Glycine => L-Serine. 5,10-Methylenetetrahydrofolate + Glycine + H2O <=> Tetrahydrofolate + L-Serine (R00945, EC 2.1.2.1). Catalysed by glycine hydroxymethyltransferase: HUT12_20525, HUT12_26780.
* 2-Phospho-D-glycerate <=> Phosphoenolpyruvate. 2-Phospho-D-glycerate <=> Phosphoenolpyruvate + H2O (R00658, EC 4.2.1.11). Catalysed by enolase 1/2/3: eno (HUT12_04620).
* Phosphoenolpyruvate => Oxaloacetate. Orthophosphate + Oxaloacetate <=> H2O + Phosphoenolpyruvate + CO2 (R00345, EC 4.1.1.31). Catalysed by phosphoenolpyruvate carboxylase: ppc (HUT12_04570).
* Oxaloacetate => (S)-Malate. (S)-Malate + NAD+ <=> Oxaloacetate + NADH + H+ (R00342, EC 1.1.1.37). Catalysed by malate dehydrogenase: HUT12_27755.
* 5,10-Methylenetetrahydromethanopterin => 5-Methyl-5,6,7,8-tetrahydromethanopterin. 5,10-Methylenetetrahydromethanopterin + Reduced coenzyme F420 <=> 5-Methyl-5,6,7,8-tetrahydromethanopterin + Coenzyme F420 (R04464, EC 1.5.98.2). Catalysed by 5,10-methylenetetrahydromethanopterin reductase: HUT12_12195, HUT12_14575, HUT12_14800.
* Acetate <=> Acetyl phosphate. ATP + Acetate <=> ADP + Acetyl phosphate (R00315, EC 2.7.2.1). Catalysed by acetate kinase: HUT12_27180.
* Acetyl phosphate <=> Acetyl-CoA. Acetyl-CoA + Orthophosphate <=> CoA + Acetyl phosphate (R00230, EC 2.3.1.8). Catalysed by phosphate acetyltransferase: pta (HUT12_27175).
* Acetate <=> Acetyl-CoA. ATP + Acetate + CoA <=> AMP + Diphosphate + Acetyl-CoA (R00235, EC 6.2.1.1). Catalysed by acetyl-CoA synthetase: acs (HUT12_02590).
* (2R)-O-Phospho-3-sulfolactate => (2R)-3-Sulfolactate. (2R)-O-Phospho-3-sulfolactate + H2O <=> (2R)-3-Sulfolactate + Orthophosphate (R05789, EC 3.1.3.71). Catalysed by 2-phosphosulfolactate phosphatase: HUT12_00910, HUT12_01615.
* (2R)-3-Sulfolactate => 3-Sulfopyruvate. (2R)-3-Sulfolactate + NAD+ <=> 3-Sulfopyruvate + NADH + H+ (R07136, EC 1.1.1.37). Catalysed by malate dehydrogenase: HUT12_27755.
* D-Fructose 1,6-bisphosphate => D-Fructose 6-phosphate. D-Fructose 1,6-bisphosphate + H2O <=> D-Fructose 6-phosphate + Orthophosphate (R00762, EC 3.1.3.11). Catalysed by fructose-1,6-bisphosphatase II: glpX (HUT12_04520).
* L-Serine => 5,10-Methylenetetrahydromethanopterin. L-Serine + 5,6,7,8-Tetrahydromethanopterin <=> 5,10-Methylenetetrahydromethanopterin + Glycine + H2O (R09099, EC 2.1.2.1). Catalysed by glycine hydroxymethyltransferase: HUT12_20525, HUT12_26780.
* 2-Phospho-D-glycerate <=> 3-Phospho-D-glycerate (R01518, EC 5.4.2.11). Catalysed by 2,3-bisphosphoglycerate-dependent phosphoglycerate mutase: HUT12_29470.
* Phosphoenolpyruvate => Enolpyruvoyl-2-diphospho-5'-guanosine. Phosphoenolpyruvate + GTP <=> Enolpyruvoyl-2-diphospho-5'-guanosine + Diphosphate (R12646, EC 2.7.7.105). Catalysed by 2-phospho-L-lactate/phosphoenolpyruvate guanylyltransferase: cofC.
* Enolpyruvoyl-2-diphospho-5'-guanosine + 7,8-Didemethyl-8-hydroxy-5-deazariboflavin => Dehydro coenzyme F420-0. Enolpyruvoyl-2-diphospho-5'-guanosine + 7,8-Didemethyl-8-hydroxy-5-deazariboflavin <=> GMP + Dehydro coenzyme F420-0 (R12648, EC 2.7.8.28). Catalysed by LPPG:FO 2-phospho-L-lactate transferase: HUT12_05625.
* Formate => CO2. Formate + NAD+ <=> H+ + CO2 + NADH (R00519, EC 1.17.1.9). Catalysed by formate dehydrogenase major subunit: HUT12_18390; formate dehydrogenase iron-sulfur subunit: HUT12_18385.

Name of this pathway: Methane metabolism - Verrucosispora sp. NA02020
KEGG pathway ver00680
Class: Metabolism > Energy metabolism

## Modules complete in this genome
* Formaldehyde assimilation, ribulose monophosphate pathway (M00345)
